fructose 2,6-bisphosphate biosynthesis

Organism: Zea mays CML103
Source: MaizeGDB_E2P2_CML103 E2P2 pathway table (computationally predicted pathway/genome database)

Reactions in order:
1. H2O + β-D-fructose 2,6-bisphosphate => phosphate + β-D-fructofuranose 6-phosphate (EC 3.1.3.46; 3.1.3.46-RXN)
   enzyme: fructose-2,6-bisphosphate 2-phosphatase, encoded by Zm00021ab013680
   follows step 2
2. β-D-fructofuranose 6-phosphate + ATP => H+ + β-D-fructose 2,6-bisphosphate + ADP (EC 2.7.1.105; 6-PHOSPHOFRUCTO-2-KINASE-RXN)
   enzyme: 6-phosphofructo-2-kinase, encoded by Zm00021ab013680, Zm00021ab286390

Genes (2): Zm00021ab013680, Zm00021ab286390

Identifier: PWY66-423
Pathway class: Metabolic Regulator Biosynthesis
Evidence in the reference record: computational

Summary (from the reference record of this pathway):
General Background Fructose-2,6-bisphosphate is a potent allosteric regulator with dual simultaneous functions. It is an activator of phosphofructokinase and an inhibitor of fructose-1,6-bisphosphatase, the key rate-limiting enzymes of glycolysis and gluconeogenesis, respectively [PMID 1657152, 8393580, 7574501]. In plants β-D-fructose 2,6-bisphosphate is a key regulator of primary carbohydrate metabolism in photosynthetic tissues [PMID 10899575]. An increased concentration of intracellular β-D-fructose 2,6-bisphosphate increases glycolytic flux, while at low concentrations of the metabolite, there is a net increase in gluconeogenic flux [PMID 12379646]. The metabolic role of β-D-fructose 2,6-bisphosphate has great potential for therapeutic intervention in type II diabetes [PMID 11165514]. About this Pathway Mammals and plants have bifunctional 6-phosphofructo-2-kinase/fructose-2,6-bisphosphatases (PFK/FBPases) that catalyze both the synthesis and degradation of β-D-fructose 2,6-bisphosphate due to two independent catalytic domains in a single polypeptide chain. The kinase domain is localized within the amino-terminal part of the enzyme, and the bisphosphatase domain is in the carboxy-terminal region [PMID 16839880].TIGAR, a novel p53-inducible protein, only catalyzes the dephosphorylation of β-D-fructose 2,6-bisphosphate. In fungi two different enzymes catalyze the two functions. It has been suggested that the primary role of the enzyme is protection against oxidative stress [PMID 16839880]. It increases flux through gluconeogenesis, which increases the isomerization of β-D-fructofuranose 6-phosphate to D-glucopyranose 6-phosphate. The latter metabolite is diverted into the pentose phosphate pathway resulting in the generation of NADPH required for glutathione-peroxide redox reactions and glutathione-glutaredoxin redox reactions and production of glutathione, an important anti-oxidant.
